Protoporphyrin-IX biosynthesis in Marinobacter flavimaris

Class: Porphyrin-containing compound metabolism. Proteins placed by automatic annotation (unreviewed entries).

Sub-pathway: 5-aminolevulinate from L-glutamyl-tRNA(Glu)
Step 1 of 2: glutamyl-tRNA reductase (EC 1.2.1.70). Genes: hemA (DXI23_04820, A0A3D8H4R1)
  (S)-4-amino-5-oxopentanoate + tRNA(Glu) + NADP(+) = L-glutamyl-tRNA(Glu) + NADPH + H(+) [RHEA:12344]
Step 2 of 2: glutamate-1-semialdehyde 2,1-aminomutase (EC 5.4.3.8). Genes: hemL (DXI23_18155, A0A3D8GYS7)
  (S)-4-amino-5-oxopentanoate = 5-aminolevulinate [RHEA:14265]

Sub-pathway: coproporphyrinogen-III from 5-aminolevulinate
Step 1 of 4: porphobilinogen synthase (EC 4.2.1.24). Genes: DXI23_12735 (A0A3D8H1U5)
  2 5-aminolevulinate = porphobilinogen + 2 H2O + H(+) [RHEA:24064]
Step 2 of 4: hydroxymethylbilane synthase (EC 2.5.1.61). Genes: hemC (DXI23_17630, A0A3D8GYS3)
  4 porphobilinogen + H2O = hydroxymethylbilane + 4 NH4(+) [RHEA:13185]
Step 3 of 4: uroporphyrinogen-III synthase (EC 4.2.1.75). Genes: DXI23_17625 (A0A3D8GYG9)
  hydroxymethylbilane = uroporphyrinogen III + H2O [RHEA:18965]
Step 4 of 4: uroporphyrinogen decarboxylase (EC 4.1.1.37). Genes: hemE (DXI23_17155, A0A3D8GZ51)
  uroporphyrinogen III + 4 H(+) = coproporphyrinogen III + 4 CO2 [RHEA:19865]

Sub-pathway: protoporphyrinogen-IX from coproporphyrinogen-III (AdoMet route)
Step 1 of 1: coproporphyrinogen dehydrogenase (EC 1.3.98.3). Genes: hemN (DXI23_10865, A0A3D8H3B7)
  coproporphyrinogen III + 2 S-adenosyl-L-methionine = protoporphyrinogen IX + 2 5'-deoxyadenosine + 2 L-methionine + 2 CO2 [RHEA:15425]

Sub-pathway: protoporphyrinogen-IX from coproporphyrinogen-III (O2 route)
Step 1 of 1: coproporphyrinogen oxidase (EC 1.3.3.3). Genes: hemF (DXI23_09370, A0A3D8H5K5)
  coproporphyrinogen III + O2 + 2 H(+) = protoporphyrinogen IX + 2 CO2 + 2 H2O [RHEA:18257]

Sub-pathway: protoporphyrin-IX from protoporphyrinogen-IX
Step 1 of 1. Genes: hemJ (DXI23_18170, A0A3D8GYR5)
  protoporphyrinogen IX + 3 A = protoporphyrin IX + 3 AH2 [RHEA:62000]
